EMBL GEMs Salinicoccus qingdaonensis CGMCC 1 8895, a genome-scale metabolic model of Salinicoccus qingdaonensis CGMCC 1 8895: subsystems with one or two reactions
The model file names no subsystems; reactions are grouped by the subsystem or pathway that their identifiers have in BiGG, VMH, KEGG or MetaCyc, so a group may be only a fragment of its pathway.

Aromatic Compounds Degradation, B Ketoadipate pathway
1. 3-oxoadipate CoA-transferase, EC 2.8.3.6
   Succinyl-CoA + 3-Oxoadipate => 3-Oxoadipyl-CoA + Succinate  (cytosol)

Benzoate degradation
1. 3-oxoadipyl-CoA thiolase, EC 2.3.1.174
   Coenzyme A + 3-Oxoadipyl-CoA => Acetyl-CoA + Succinyl-CoA  (cytosol)
   Genes: WP_092988185.1

Urea cycle and metabolism of amino groups
1. 4-Aminobutyraldehyde:NAD+ oxidoreductase, EC 1.2.1.3
   4-Aminobutanal + H2O + Nicotinamide adenine dinucleotide phosphate => 4-Aminobutanoate + 2 H+ + Nicotinamide adenine dinucleotide phosphate - reduced  (cytosol)
   Genes: WP_092987777.1

Fatty Acid Degradation
1. Acyl-CoA dehydrogenase (butanoyl-CoA), EC 1.3.99.2
   Crotonoyl-CoA + H+ + Nicotinamide adenine dinucleotide - reduced => Butanoyl-CoA + Nicotinamide adenine dinucleotide  (cytosol)
   Genes: WP_092986723.1
2. Acyl-CoA dehydrogenase (hexanoyl-CoA), EC 1.3.1.44
   H+ + Trans-Hex-2-enoyl-CoA + Nicotinamide adenine dinucleotide - reduced => Hexanoyl-CoA (n-C6:0CoA) + Nicotinamide adenine dinucleotide  (cytosol)
   Genes: WP_092986723.1

Propanoate metabolism
1. Acetyl-CoA synthase (propionate), EC 6.2.1.17
   ATP + Coenzyme A + Propionate (n-C3:0) => AMP + Propanoyl-CoA + Diphosphate  (cytosol)
   Genes: WP_092985586.1

Alternate Carbon, Butanediol Metabolism
1. Acetoin dehydrogenase
   Coenzyme A + Nicotinamide adenine dinucleotide + R Acetoin => Acetaldehyde + Acetyl-CoA + H+ + Nicotinamide adenine dinucleotide - reduced  (cytosol)
   Genes: WP_092985580.1 and WP_092985582.1 and WP_092985584.1

Pyruvate Met
1. Acylphosphatase (2), EC 3.6.1.7
   Acetyl phosphate + H2O => Acetate + H+ + Phosphate  (cytosol)
   Genes: WP_092984784.1

Nucleotides
1. Adenylate kinase (d form)
   DAMP + DATP <=> 2 DADP  (cytosol)
   Genes: WP_092984581.1
2. Sulfate adenylyltransferase, EC 2.7.7.4
   ATP + H+ + Sulfate => Adenosine 5'-phosphosulfate + Diphosphate  (cytosol)
   Genes: WP_092984024.1

Stickland Reaction
1. D-alanine transaminase, EC 2.6.1.21
   2-Oxoglutarate + D-Alanine <=> D-Glutamate + Pyruvate  (cytosol)
   Genes: WP_092985551.1

Redox Metabolism
1. Aldehyde dehydrogenase  formaldehyde  NAD, EC 1.2.1.46
   Formaldehyde + H2O + Nicotinamide adenine dinucleotide => Formate + 2 H+ + Nicotinamide adenine dinucleotide - reduced  (cytosol)
   Genes: WP_092984078.1

Purine metabolism
1. Allantoin transport in via proton symport
   Allantoin [extracellular space] + H+ [extracellular space] <=> Allantoin [cytosol] + H+ [cytosol]
   Genes: WP_092988303.1
2. Nucleoside diphosphate kinase  ATPIDP, EC 2.7.4.6
   ATP + IDP => ADP + ITP  (cytosol)
   Genes: WP_092984890.1

ATP-driven transport
1. L-arginine transport via ABC system, EC 3.6.3.21
   ATP [cytosol] + H2O [cytosol] + L-Arginine [extracellular space] => ADP [cytosol] + L-Arginine [cytosol] + H+ [cytosol] + Phosphate [cytosol]

Urea cycle/amino group metabolism
1. Arginase, EC 3.5.3.1
   L-Arginine + H2O => Ornithine + Urea  (cytosol)
   Genes: WP_092985317.1

Lipid & Cell Wall Metabolism
1. CDP-Diacylglycerol pyrophostatase (Saureus)
   H2O + 0.02 CDPdiacylglycerol (Saureus) => CMP + 2 H+ + 0.02 Phosphatidate (Saureus)  (cytosol)
2. CDP-Diacylglycerol synthetase (Saureus)
   CTP + H+ + 0.02 Phosphatidate (Saureus) <=> Diphosphate + 0.02 CDPdiacylglycerol (Saureus)  (cytosol)
   Genes: WP_092983710.1

Other Amino Acid Metabolism
1. Choline dehydrogenase, EC 1.1.1.1
   Choline + Nicotinamide adenine dinucleotide => Betaine aldehyde + H+ + Nicotinamide adenine dinucleotide - reduced  (cytosol)
   Genes: WP_092984225.1
2. D amino acid oxidase, EC 1.4.3.3
   D-Alanine + H2O + O2 => Hydrogen peroxide + Ammonium + Pyruvate  (cytosol)
   Genes: WP_092984318.1

Alternate Carbon and Nitrogen source, Amines and Polyamines Metabolism
1. CHOLINE-SULFATASE-RXN, EC 3.1.6.6
   H2O + Choline sulfate => Choline + H+ + Sulfate  (cytosol)
   Genes: WP_092984020.1

Membrane bioenergetics
1. Menauinol oxidase  72 protons
   4 H+ [cytosol] + 0.5 O2 [cytosol] + Menaquinol 7 [cytosol] => H2O [cytosol] + 4 H+ [extracellular space] + Menaquinone 7 [cytosol]
   Genes: WP_092987329.1 and WP_092987330.1 and WP_092987331.1 and WP_092987380.1
2. FMN reductase  NADPH dependent
   FMN + H+ + Nicotinamide adenine dinucleotide phosphate - reduced => Nicotinamide adenine dinucleotide phosphate + Flavin mononucleotide reduced  (cytosol)
   Genes: WP_092987577.1

Secondary transporters
1. 2-dehydro-3-deoxy-D-gluconate transport via proton symport, reversible
   2-Dehydro-3-deoxy-D-gluconate [extracellular space] + H+ [extracellular space] <=> 2-Dehydro-3-deoxy-D-gluconate [cytosol] + H+ [cytosol]

Folate biosynthesis
1. Dihydroneopterin aldolase
   Dihydroneopterin => Glycolaldehyde + 2 Amino 4 hydroxy 6 hydroxymethyl 7 8 dihydropteridine  (cytosol)
   Genes: WP_092986958.1 or WP_092986960.1

Polyprenyl Metabolism
1. Decaprenyl synthase, EC 2.5.1.91
   Farnesyl diphosphate + 7 Isopentenyl diphosphate => 7 Diphosphate + All trans Decaprenyl diphosphate  (cytosol)
2. Undecaprenyl-diphosphate synthase
   Isopentenyl diphosphate + All trans Decaprenyl diphosphate => Diphosphate + Undecaprenyl diphosphate  (cytosol)
   Genes: WP_092983709.1

Fatty acid activation
1. Fatty acid  CoA ligase  hexadecanoate, EC 6.2.1.3
   ATP + Coenzyme A + Hexadecanoate (n-C16:0) => AMP + Palmitoyl-CoA (n-C16:0CoA) + Diphosphate  (cytosol)
   Genes: WP_092986566.1

Methane metabolism
1. Formate dehydrogenase, EC 1.2.1.2
   Formate + Nicotinamide adenine dinucleotide => CO2 + Nicotinamide adenine dinucleotide - reduced  (cytosol)
   Genes: WP_092984491.1 and WP_092984711.1

Wood Ljungadhl Pathway
1. Formate Dehydrogenase(Ferredoxin dependent)
   CO2 + H+ + Ferredoxin (reduced form 4:2) => Formate + Ferredoxin (oxidized form 4:2)  (cytosol)
   Genes: WP_092984493.1
2. 5,10-methylenetetrahydrofolate reductase (Ferredoxin) Electron bifurcating
   H+ + 5,10-Methylenetetrahydrofolate + 2 Nicotinamide adenine dinucleotide - reduced + Ferredoxin (oxidized form 4:2) <=> 5-Methyltetrahydrofolate + 2 Nicotinamide adenine dinucleotide + Ferredoxin (reduced form 4:2)  (cytosol)

Energy Metabolism
1. Quinon:iron(III) oxidoreductase
   2 Fe3+ [extracellular space] + Ubiquinol [cytosol] => 2 Fe2+ [extracellular space] + 2 H+ [extracellular space] + Ubiquinone [cytosol]

Respiratory chain
1. FRDO, EC 1.18.1.2
   Nicotinamide adenine dinucleotide phosphate + Reduced ferredoxin <=> H+ + Nicotinamide adenine dinucleotide phosphate - reduced + Oxidized ferredoxin  (cytosol)

One carbon pool by folate
1. Glycine cleavage complex, EC 2.1.2.10
   5,6,7,8-Tetrahydrofolate + S Aminomethyldihydrolipoylprotein => 5,10-Methylenetetrahydrofolate + Ammonium + Dihydrolipolprotein  (cytosol)
   Genes: WP_092984998.1 and WP_092987691.1

Galactose metabolism
1. Beta-glucuronidase (tryptophanyl)
   H2O + Tryptophanyl-beta-D-glucuronide => D-Glucuronate + H+ + L-Tryptophan  (cytosol)
2. Glucuronosyltransferase (tryptophanyl)
   L-Tryptophan + UDP-D-glucuronate <=> UDP + Tryptophanyl-beta-D-glucuronide  (cytosol)

Glutathione metabolism
1. Glutathione peridoxase, EC 1.11.1.9
   2 Reduced glutathione + Hydrogen peroxide => Oxidized glutathione + 2 H2O  (cytosol)
   Genes: WP_092983790.1 or WP_092984450.1

Putative Transporters
1. 3-(3-hydroxyphenyl)propionate transport via proton symport, reversible
   3-(3-hydroxy-phenyl)propionate [extracellular space] + H+ [extracellular space] <=> 3-(3-hydroxy-phenyl)propionate [cytosol] + H+ [cytosol]

Lipids
1. B-ketoacyl synthetase (n-C14:0), EC 2.3.1.41
   Acetyl-CoA + 17 H+ + 6 Malonyl-CoA + 12 Nicotinamide adenine dinucleotide phosphate - reduced => 6 CO2 + 7 Coenzyme A + 5 H2O + 12 Nicotinamide adenine dinucleotide phosphate + Tetradecanoate (n-C14:0)  (cytosol)
   Genes: WP_092985769.1 and WP_092985771.1

Fatty acid elongation
1. B-ketoacyl synthetase (palmitate, n-C16:0), EC 2.3.1.85
   Acetyl-CoA + 20 H+ + 7 Malonyl-CoA + 14 Nicotinamide adenine dinucleotide phosphate - reduced => 7 CO2 + 8 Coenzyme A + 6 H2O + Hexadecanoate (n-C16:0) + 14 Nicotinamide adenine dinucleotide phosphate  (cytosol)
   Genes: WP_092985769.1 and WP_092985771.1

Channel-type facilitator
1. Potassium transport out via proton antiport
   Potassium [cytosol] + H+ [extracellular space] => H+ [cytosol] + Potassium [extracellular space]
   Genes: WP_092987940.1 or WP_092987944.1 or WP_092987946.1 or WP_092987948.1 or WP_092987950.1 or WP_092987976.1

Murein Recycling
1. L-alanyl-gamma-L-glutamate peptidase, EC 3.4.13.18
   L-alanine-L-glutamate + H2O => L-Alanine + L-Glutamate  (cytosol)
   Genes: WP_092984954.1

Starch and sucrose metabolism
1. Alpha glucosidase, EC 3.2.1.20
   H2O + Maltose => 2 D-Glucose  (cytosol)
   Genes: WP_092985802.1

Inositol phosphate metabolism
1. Myo Inositol 1 phosphate synthase, EC 5.5.1.4
   D-Glucose 6-phosphate => 1D-myo-Inositol 1-phosphate  (cytosol)

Nicotinate and nicotinamide metabolism
1. NAPRTase, EC 2.4.2.11
   H+ + Nicotinate + 5-Phospho-alpha-D-ribose 1-diphosphate => Nicotinate D-ribonucleotide + Diphosphate  (cytosol)
   Genes: WP_092984197.1

Biomass and maintenance functions
1. Nucleoside-triphosphatase (ATP), EC 3.6.4.9
   ATP + H2O => ADP + H+ + Phosphate  (cytosol)
   Genes: WP_092983665.1 or WP_092986950.1 or WP_092987848.1
2. ATP maintenance requirement, EC 3.6.1.15, 3.6.1.3, 3.6.1.5
   ATP + H2O => ADP + H+ + Phosphate  (cytosol)
   Genes: none (spontaneous)

Central Metabolism
1. 3-oxoacid CoA-transferase (Succinyl-CoA: acetoacetate), EC 2.8.3.5
   Acetoacetate + Succinyl-CoA => Acetoacetyl-CoA + Succinate  (cytosol)
   Genes: WP_092988181.1 and WP_092988183.1

Photorespiration/Glyoxylate Degredation
1. Oxalate decarboxylase, EC 4.1.1.2
   H+ + Oxalate => CO2 + Formate  (cytosol)
   Genes: WP_092988057.1

NAD Metabolism
1. Purine nucleoside phosphorylase, EC 2.4.2.1
   Phosphate + N Ribosylnicotinamide C11H15N2O5 <=> H+ + Nicotinamide + Alpha-D-Ribose 1-phosphate  (cytosol)
   Genes: WP_092984816.1

Respiration
1. Polyphosphate kinase
   ATP + Diphosphate => ADP + Inorganic triphosphate  (cytosol)
   Genes: WP_092986241.1 or WP_092987594.1
2. Polyphosphate kinase
   ATP + Phosphate => ADP + Diphosphate  (cytosol)
   Genes: WP_092986241.1

Raffinose Metabolism
1. Raffinose hydrolyzing enzyme, EC 3.2.1.26
   H2O + Raffinose => D-Fructose + Melibiose  (cytosol)
   Genes: WP_092986249.1

Pentose and glucuronate interconversions
1. RBK Dr, EC 2.7.1.16, 2.7.1.47
   ATP + D-Ribulose => ADP + H+ + D-Ribulose 5-phosphate  (cytosol)

SUCC transport
1. Succinate transport via ABC system
   ATP [cytosol] + H2O [cytosol] + Succinate [extracellular space] => ADP [cytosol] + H+ [cytosol] + Phosphate [cytosol] + Succinate [cytosol]
   Genes: WP_092986692.1

SUC transport
1. Sucrose transport in via ABC transport
   ATP [cytosol] + H2O [cytosol] + Sucrose [extracellular space] => ADP [cytosol] + H+ [cytosol] + Phosphate [cytosol] + Sucrose [cytosol]

Cofactor and Prosthetic Group Metabolism
1. Hydrogen peroxide reductase (thioredoxin), EC 1.11.1.16
   Hydrogen peroxide + Reduced thioredoxin => 2 H2O + Oxidized thioredoxin  (cytosol)
   Genes: (WP_052256148.1 and WP_092987287.1) or (WP_092984928.1 and WP_092987287.1) or (WP_092985636.1 and WP_092987695.1)

Thiamine metabolism
1. Thiaminase, EC 3.5.99.2
   H2O + Thiamin => 4-Amino-5-hydroxymethyl-2-methylpyrimidine + 4-Methyl-5-(2-hydroxyethyl)-thiazole + H+  (cytosol)
   Genes: WP_092984158.1

Tryptophan metabolism
1. Tryptophan transaminase, EC 2.6.1.27
   2-Oxoglutarate + L-Tryptophan <=> L-Glutamate + Indolepyruvate  (cytosol)
   Genes: WP_092985414.1

Aminosugar metabolism
1. UDP-N-acetyl-D-glucosamine 2-epimerase (Hydrolysis), EC 5.1.3.7
   H2O + UDP-N-acetyl-D-glucosamine => N-Acetyl-D-mannosamine + H+ + UDP  (cytosol)
   Genes: WP_092987088.1